Nitrogen metabolism in Nesidiocoris tenuis

Class: Energy metabolism. Proteins placed by automatic annotation (unreviewed entries).

Member: glutamate synthase (NADH) (EC 1.4.1.14). Genes: NTEN_LOCUS7643 (A0A6H5GER4), NTEN_LOCUS7642 (A0A6H5GGQ1)
  2 L-glutamate + NAD(+) = L-glutamine + 2-oxoglutarate + NADH + H(+) [RHEA:13753]
